Organism: Ficus carica

Inferred computationally, by protein orthology, from the curated rice pathway; names of forms and residue numbers follow that pathway's proteins.

Steps in order:

Step 1. Folatepolyglutamate(n)
a folylpolyglutamate(n+1) -> L-Glu + a folylpolyglutamate(n)
Takes place in: cytosol
Catalyst: FCD_00030044, gamma-glutamyl-peptidase activity (EC 3.4.19.9)
Where:
  L-Glu = L-glutamate(1-)
Next: step 2

Step 2. a folylpolyglutamate(n)+L-glutamate+ATP->a folylpolyglutamate(n+1)+phosphate+ADP
a folylpolyglutamate(n) + L-Glu + ATP -> a folylpolyglutamate(n+1) + Pi + ADP
Takes place in: cytosol
Catalyst: Homologues of folylpolyglutamate synthetase (LOC_OS10G35940.1), tetrahydrofolylpolyglutamate synthase activity (EC 6.3.2.17)
Where:
  Homologues of folylpolyglutamate synthetase (LOC_OS10G35940.1) = any of FCD_00015779, FCD_00015780
Next: step 1

Participating genes (3): FCD_00015779, FCD_00015780, FCD_00030044

Pathway: Folate polyglutamylation II
Plant Reactome R-FCR-1119484; GO: tetrahydrofolylpolyglutamate biosynthetic process (GO:0046901)

Part of: Cofactor biosyntheses